Glycine biosynthesis in Caulobacter zeae

Class: Amino-acid biosynthesis. Proteins placed by automatic annotation (unreviewed entries).

Sub-pathway: glycine from L-serine
Step 1 of 1: glycine hydroxymethyltransferase (EC 2.1.2.1). Genes: glyA (SGCZBJ_20060, A0A2N5D729)
  (6R)-5,10-methylene-5,6,7,8-tetrahydrofolate + glycine + H2O = (6S)-5,6,7,8-tetrahydrofolate + L-serine [RHEA:15481]
